A KEGG organism pathway
Organism: Pusillimonas sp. T7-7 (Prokaryotes > Bacteria > Betaproteobacteria > Pusillimonas)
Projected from a reference pathway through KEGG orthologs, so not all of it need apply to this organism.
Only part of this genome's gene assignments is listed here.

[Reaction sequence 1 (genes listed for only part of it)]
1) Malonyl-[acyl-carrier protein] => Malonyl-[acp] methyl ester. S-Adenosyl-L-methionine + Malonyl-[acyl-carrier protein] <=> S-Adenosyl-L-homocysteine + Malonyl-[acp] methyl ester (R09543, EC 2.1.1.197). Catalysed by malonyl-CoA O-methyltransferase: PT7_2558.
2) Malonyl-[acp] methyl ester => 3-Ketoglutaryl-[acp] methyl ester. Malonyl-[acp] methyl ester + Malonyl-[acyl-carrier protein] <=> 3-Ketoglutaryl-[acp] methyl ester + CO2 + Acyl-carrier protein (R10115, EC 2.3.1.179). Catalysed by 3-oxoacyl-[acyl-carrier-protein] synthase II: PT7_1691.
3) 3-Ketoglutaryl-[acp] methyl ester => 3-Hydroxyglutaryl-[acp] methyl ester. 3-Ketoglutaryl-[acp] methyl ester + NADPH + H+ <=> 3-Hydroxyglutaryl-[acp] methyl ester + NADP+ (R10116, EC 1.1.1.100). Catalysed by 3-oxoacyl-[acyl-carrier protein] reductase: PT7_0641, PT7_0649, PT7_1693, PT7_2291.
4) 3-Hydroxyglutaryl-[acp] methyl ester => Enoylglutaryl-[acp] methyl ester. 3-Hydroxyglutaryl-[acp] methyl ester <=> Enoylglutaryl-[acp] methyl ester + H2O (R10117, EC 4.2.1.59). Catalysed by 3-hydroxyacyl-[acyl-carrier-protein] dehydratase: PT7_1037.
5) Enoylglutaryl-[acp] methyl ester => Glutaryl-[acp] methyl ester. Enoylglutaryl-[acp] methyl ester + NADPH + H+ <=> Glutaryl-[acp] methyl ester + NADP+ (R10118, EC 1.3.1.10). Catalysed by enoyl-[acyl-carrier protein] reductase I: PT7_3572.
6) Glutaryl-[acp] methyl ester => 3-Ketopimeloyl-[acp] methyl ester. Glutaryl-[acp] methyl ester + Malonyl-[acyl-carrier protein] <=> 3-Ketopimeloyl-[acp] methyl ester + CO2 + Acyl-carrier protein (R10119, EC 2.3.1.179). Catalysed by 3-oxoacyl-[acyl-carrier-protein] synthase II: PT7_1691.
7) 3-Ketopimeloyl-[acp] methyl ester => 3-Hydroxypimeloyl-[acp] methyl ester. 3-Ketopimeloyl-[acp] methyl ester + NADPH + H+ <=> 3-Hydroxypimeloyl-[acp] methyl ester + NADP+ (R10120, EC 1.1.1.100). Catalysed by 3-oxoacyl-[acyl-carrier protein] reductase: PT7_0641, PT7_0649, PT7_1693, PT7_2291.
8) 3-Hydroxypimeloyl-[acp] methyl ester => Enoylpimeloyl-[acp] methyl ester. 3-Hydroxypimeloyl-[acp] methyl ester <=> Enoylpimeloyl-[acp] methyl ester + H2O (R10121, EC 4.2.1.59). Catalysed by 3-hydroxyacyl-[acyl-carrier-protein] dehydratase: PT7_1037.
9) Enoylpimeloyl-[acp] methyl ester => Pimeloyl-[acyl-carrier protein] methyl ester. Enoylpimeloyl-[acp] methyl ester + NADPH + H+ <=> Pimeloyl-[acyl-carrier protein] methyl ester + NADP+ (R10122, EC 1.3.1.10). Catalysed by enoyl-[acyl-carrier protein] reductase I: PT7_3572.
10) Pimeloyl-[acyl-carrier protein] methyl ester => Pimeloyl-[acyl-carrier protein]. Reaction R09725.

[Further reactions]
  Dethiobiotin => Biotin. Dethiobiotin + Sulfur donor + 2 S-Adenosyl-L-methionine + 2 e- + 2 H+ <=> Biotin + 2 L-Methionine + 2 5'-Deoxyadenosine (R01078, EC 2.8.1.6). Catalysed by biotin synthase: PT7_2087.
  Biotin => Biotinyl-5'-AMP. ATP + Biotin <=> Diphosphate + Biotinyl-5'-AMP (R01074, EC 6.3.4.15). Catalysed by BirA family transcriptional regulator, biotin operon repressor / biotin---[acetyl-CoA-carboxylase] ligase: PT7_3255.
  Biotinyl-5'-AMP => Holo-[carboxylase]. Biotinyl-5'-AMP + Apo-[carboxylase] <=> AMP + Holo-[carboxylase] (R05145, EC 6.3.4.15). Catalysed by BirA family transcriptional regulator, biotin operon repressor / biotin---[acetyl-CoA-carboxylase] ligase: PT7_3255.

Name of this pathway: Biotin metabolism - Pusillimonas sp. T7-7
KEGG pathway put00780
Class: Metabolism > Metabolism of cofactors and vitamins
